One carbon pool by folate - Aliiglaciecola sp. LCG003
KEGG pathway alii00670
Organism: Aliiglaciecola sp. LCG003 (Prokaryotes > Bacteria > other Gammaproteobacteria > Aliiglaciecola)
Projected from a reference pathway through KEGG orthologs, so not all of it need apply to this organism.
Class: Metabolism > Metabolism of cofactors and vitamins

## C1-unit interconversion, prokaryotes (module M00140, partly present)
Step 1: Tetrahydrofolate <=> 5,10-Methylenetetrahydrofolate. 5,10-Methylenetetrahydrofolate + Glycine + H2O <=> Tetrahydrofolate + L-Serine (R00945, EC 2.1.2.1). Catalysed by glycine hydroxymethyltransferase: glyA (QR722_13905).
Step 2: 5,10-Methylenetetrahydrofolate <=> 5,10-Methenyltetrahydrofolate. 5,10-Methylenetetrahydrofolate + NADP+ <=> 5,10-Methenyltetrahydrofolate + NADPH (R01220, EC 1.5.1.5). Catalysed by methylenetetrahydrofolate dehydrogenase (NADP+) / methenyltetrahydrofolate cyclohydrolase: folD (QR722_14350).
Step 3: 5,10-Methenyltetrahydrofolate <=> 10-Formyltetrahydrofolate. 5,10-Methenyltetrahydrofolate + H2O <=> 10-Formyltetrahydrofolate + H+ (R01655, EC 3.5.4.9). Catalysed by methylenetetrahydrofolate dehydrogenase (NADP+) / methenyltetrahydrofolate cyclohydrolase: folD.
Step 4: 10-Formyltetrahydrofolate <=> Tetrahydrofolate. Reaction R00943. No gene is listed for this step.

## Further reactions
* 5-Methyltetrahydrofolate <=> Tetrahydrofolate. 5-Methyltetrahydrofolate + L-Homocysteine <=> Tetrahydrofolate + L-Methionine (R00946, EC 2.1.1.13). Catalysed by 5-methyltetrahydrofolate--homocysteine methyltransferase: metH (QR722_13695).
* Tetrahydrofolate <=> 5,10-Methylenetetrahydrofolate. [Protein]-S8-aminomethyldihydrolipoyllysine + Tetrahydrofolate <=> Dihydrolipoylprotein + 5,10-Methylenetetrahydrofolate + Ammonia (R04125, EC 2.1.2.10). Catalysed by glycine cleavage system T protein (aminomethyltransferase): gcvT (QR722_04165).
* 5,10-Methylenetetrahydrofolate <=> Dihydrofolate. dUMP + 5,10-Methylenetetrahydrofolate <=> Dihydrofolate + dTMP (R02101, EC 2.1.1.45). Catalysed by thymidylate synthase: QR722_17090.
* Dihydrofolate <=> Tetrahydrofolate. Tetrahydrofolate + NAD+ <=> Dihydrofolate + NADH + H+ (R00936, EC 1.5.1.3). Catalysed by dihydrofolate reductase: folA (QR722_17245); dihydromonapterin reductase / dihydrofolate reductase: folM (QR722_01895).
* Dihydrofolate <=> Tetrahydrofolate. Tetrahydrofolate + NADP+ <=> Dihydrofolate + NADPH + H+ (R00939, EC 1.5.1.3). Catalysed by dihydrofolate reductase: folA; dihydromonapterin reductase / dihydrofolate reductase: folM.
* 5,10-Methylenetetrahydrofolate => 5-Methyltetrahydrofolate. 5-Methyltetrahydrofolate + NAD+ <=> 5,10-Methylenetetrahydrofolate + NADH + H+ (R07168, EC 1.5.1.54). Catalysed by methylenetetrahydrofolate reductase (NADH): metF (QR722_17625).
* 5,10-Methenyltetrahydrofolate => Folinic acid. Folinic acid <=> 5,10-Methenyltetrahydrofolate + H2O (R02300, EC 2.1.2.10). Catalysed by glycine cleavage system T protein (aminomethyltransferase): gcvT.
* Folinic acid => 5,10-Methenyltetrahydrofolate. ATP + Folinic acid + H+ <=> ADP + Orthophosphate + 5,10-Methenyltetrahydrofolate (R02301, EC 6.3.3.2). Catalysed by 5-formyltetrahydrofolate cyclo-ligase: QR722_04085.
* 5,10-Methenyltetrahydrofolate => Tetrahydrofolate. 5'-Phosphoribosylglycinamide + 5,10-Methenyltetrahydrofolate + H2O <=> 5'-Phosphoribosyl-N-formylglycinamide + Tetrahydrofolate (R04326, EC 2.1.2.2). Catalysed by phosphoribosylglycinamide formyltransferase 1: purN (QR722_08950).
* 10-Formyltetrahydrofolate => Tetrahydrofolate. 10-Formyltetrahydrofolate + H2O <=> Formate + Tetrahydrofolate (R00944, EC 3.5.1.10). Catalysed by formyltetrahydrofolate deformylase: purU (QR722_02735).
* 10-Formyltetrahydrofolate => Tetrahydrofolate. L-Methionyl-tRNA + 10-Formyltetrahydrofolate <=> Tetrahydrofolate + N-Formylmethionyl-tRNA (R03940, EC 2.1.2.9). Catalysed by methionyl-tRNA formyltransferase: fmt (QR722_00090).
* 10-Formyltetrahydrofolate <=> Tetrahydrofolate. 10-Formyltetrahydrofolate + 5'-Phosphoribosylglycinamide <=> Tetrahydrofolate + 5'-Phosphoribosyl-N-formylglycinamide (R04325, EC 2.1.2.2). Catalysed by phosphoribosylglycinamide formyltransferase 1: purN.
* 10-Formyltetrahydrofolate <=> Tetrahydrofolate. 10-Formyltetrahydrofolate + 1-(5'-Phosphoribosyl)-5-amino-4-imidazolecarboxamide <=> Tetrahydrofolate + 1-(5'-Phosphoribosyl)-5-formamido-4-imidazolecarboxamide (R04560, EC 2.1.2.3). Catalysed by phosphoribosylaminoimidazolecarboxamide formyltransferase / IMP cyclohydrolase: purH (QR722_18415).
* Folate => Tetrahydrofolate. Tetrahydrofolate + 2 NAD+ <=> Folate + 2 NADH + 2 H+ (R00937, EC 1.5.1.3). Catalysed by dihydrofolate reductase: folA.
* Folate => Tetrahydrofolate. Tetrahydrofolate + 2 NADP+ <=> Folate + 2 NADPH + 2 H+ (R00940, EC 1.5.1.3). Catalysed by dihydrofolate reductase: folA.
* Folate <=> Dihydrofolate. Dihydrofolate + NAD+ <=> Folate + NADH + H+ (R02235, EC 1.5.1.3). Catalysed by dihydrofolate reductase: folA.
* Folate <=> Dihydrofolate. Dihydrofolate + NADP+ <=> Folate + NADPH + H+ (R02236, EC 1.5.1.3). Catalysed by dihydrofolate reductase: folA.

## Modules complete in this genome
* Tetrahydrofolate biosynthesis, GTP => THF (M00126)
* Glycine cleavage system (M00621)
